A KEGG organism pathway
Organism: Paracoccus liaowanqingii (Prokaryotes > Bacteria > Alphaproteobacteria > Paracoccus)
Projected from a reference pathway through KEGG orthologs, so not all of it need apply to this organism.
Only part of this genome's gene assignments is listed here.

Reaction sequence 1
1. Propanoyl-CoA => (S)-Methylmalonyl-CoA. ATP + Propanoyl-CoA + HCO3- <=> ADP + Orthophosphate + (S)-Methylmalonyl-CoA (R01859, EC 6.4.1.3). Catalysed by propionyl-CoA carboxylase alpha subunit: E4191_05280; propionyl-CoA carboxylase beta subunit: E4191_05300; acetyl-CoA/propionyl-CoA/long-chain acyl-CoA carboxylase, biotin carboxylase, biotin carboxyl carrier protein: E4191_21695.
2. (S)-Methylmalonyl-CoA <=> (R)-Methylmalonyl-CoA. (R)-Methylmalonyl-CoA <=> (S)-Methylmalonyl-CoA (R02765, EC 5.1.99.1). Catalysed by methylmalonyl-CoA/ethylmalonyl-CoA epimerase: mce (E4191_12290).
3. (R)-Methylmalonyl-CoA <=> Succinyl-CoA (R00833, EC 5.4.99.2). Catalysed by methylmalonyl-CoA mutase: scpA (E4191_05250).

Reaction sequence 2 (genes listed for only part of it)
1. L-Leucine <=> 4-Methyl-2-oxopentanoate. L-Leucine + 2-Oxoglutarate <=> 4-Methyl-2-oxopentanoate + L-Glutamate (R01090, EC 2.6.1.42). Catalysed by branched-chain amino acid aminotransferase: E4191_06350, E4191_14275, E4191_15355.
2. 4-Methyl-2-oxopentanoate + Enzyme N6-(lipoyl)lysine => [Dihydrolipoyllysine-residue (2-methylpropanoyl)transferase] S-(3-methylbutanoyl)dihydrolipoyllysine. Reaction R07601 then R07602.
3. [Dihydrolipoyllysine-residue (2-methylpropanoyl)transferase] S-(3-methylbutanoyl)dihydrolipoyllysine => 3-Methylbutanoyl-CoA + Enzyme N6-(dihydrolipoyl)lysine. Reaction R04097.
4. Enzyme N6-(dihydrolipoyl)lysine => Enzyme N6-(lipoyl)lysine. Enzyme N6-(dihydrolipoyl)lysine + NAD+ <=> Enzyme N6-(lipoyl)lysine + NADH + H+ (R07618, EC 1.8.1.4). Catalysed by dihydrolipoyl dehydrogenase: lpdA (E4191_08525), lpdA (E4191_11895), E4191_21750.
5. From the product of step 3: 3-Methylbutanoyl-CoA => 3-Methylcrotonyl-CoA. 3-Methylbutanoyl-CoA + FAD <=> 3-Methylcrotonyl-CoA + FADH2 (R04095, EC 1.3.8.4). Catalysed by isovaleryl-CoA dehydrogenase: E4191_07125.
6. 3-Methylcrotonyl-CoA => 3-Methylglutaconyl-CoA. ATP + 3-Methylcrotonyl-CoA + HCO3- <=> ADP + Orthophosphate + 3-Methylglutaconyl-CoA (R04138, EC 6.4.1.4). Catalysed by 3-methylcrotonyl-CoA carboxylase alpha subunit: E4191_07140; 3-methylcrotonyl-CoA carboxylase beta subunit: E4191_07135.
7. 3-Methylglutaconyl-CoA <=> (S)-3-Hydroxy-3-methylglutaryl-CoA. (S)-3-Hydroxy-3-methylglutaryl-CoA <=> 3-Methylglutaconyl-CoA + H2O (R02085, EC 4.2.1.18). Catalysed by methylglutaconyl-CoA hydratase: E4191_07150.
8. (S)-3-Hydroxy-3-methylglutaryl-CoA => Acetoacetate. (S)-3-Hydroxy-3-methylglutaryl-CoA <=> Acetyl-CoA + Acetoacetate (R01360, EC 4.1.3.4). Catalysed by hydroxymethylglutaryl-CoA lyase: E4191_05830, E4191_07145, E4191_15400.

Further reactions
* L-Leucine <=> 4-Methyl-2-oxopentanoate. L-Leucine + H2O + NAD+ <=> 4-Methyl-2-oxopentanoate + Ammonia + NADH + H+ (R01088, EC 1.4.1.9). Catalysed by leucine dehydrogenase: E4191_08545.
* 2-Methylbut-2-enoyl-CoA => (2S,3S)-3-Hydroxy-2-methylbutanoyl-CoA. (2S,3S)-3-Hydroxy-2-methylbutanoyl-CoA <=> 2-Methylbut-2-enoyl-CoA + H2O (R04204, EC 4.2.1.17). Catalysed by 3-hydroxyacyl-CoA dehydrogenase / enoyl-CoA hydratase / 3-hydroxybutyryl-CoA epimerase: E4191_12540.
* (2S,3S)-3-Hydroxy-2-methylbutanoyl-CoA <=> 2-Methylacetoacetyl-CoA. (2S,3S)-3-Hydroxy-2-methylbutanoyl-CoA + NAD+ <=> 2-Methylacetoacetyl-CoA + NADH + H+ (R04203, EC 1.1.1.35). Catalysed by 3-hydroxyacyl-CoA dehydrogenase / enoyl-CoA hydratase / 3-hydroxybutyryl-CoA epimerase: E4191_12540.
* Acetyl-CoA <=> Acetoacetyl-CoA. 2 Acetyl-CoA <=> CoA + Acetoacetyl-CoA (R00238, EC 2.3.1.9). Catalysed by acetyl-CoA C-acetyltransferase: E4191_00445, E4191_01545, E4191_02045, E4191_12535, E4191_19975.
* 2-Methylprop-2-enoyl-CoA => (S)-3-Hydroxyisobutyryl-CoA. 2-Methylprop-2-enoyl-CoA + H2O <=> (S)-3-Hydroxyisobutyryl-CoA (R04224, EC 4.2.1.17). Catalysed by 3-hydroxyacyl-CoA dehydrogenase / enoyl-CoA hydratase / 3-hydroxybutyryl-CoA epimerase: E4191_12540.
* (S)-3-Hydroxyisobutyrate <=> (S)-Methylmalonate semialdehyde. (S)-3-Hydroxyisobutyrate + NAD+ <=> (S)-Methylmalonate semialdehyde + NADH + H+ (R05066, EC 1.1.1.31). Catalysed by 3-hydroxyisobutyrate dehydrogenase: E4191_03605, mmsB (E4191_11360), E4191_11885.
* (S)-Methylmalonate semialdehyde => Methylmalonate. (S)-Methylmalonate semialdehyde + NAD+ + H2O <=> Methylmalonate + NADH + H+ (R03869, EC 1.2.1.3). Catalysed by aldehyde dehydrogenase (NAD+): E4191_01375, E4191_03015, E4191_20270.
* 3-Methylcrotonyl-CoA <=> 3-Hydroxyisovaleryl-CoA. 3-Hydroxyisovaleryl-CoA <=> 3-Methylcrotonyl-CoA + H2O (R04137, EC 4.2.1.17). Catalysed by 3-hydroxyacyl-CoA dehydrogenase / enoyl-CoA hydratase / 3-hydroxybutyryl-CoA epimerase: E4191_12540.
* Acetoacetate <=> Acetoacetyl-CoA. Succinyl-CoA + Acetoacetate <=> Succinate + Acetoacetyl-CoA (R00410, EC 2.8.3.5). Catalysed by 3-oxoacid CoA-transferase subunit A: E4191_03175; 3-oxoacid CoA-transferase subunit B: E4191_03170.
* L-Valine <=> 3-Methyl-2-oxobutanoic acid. L-Valine + 2-Oxoglutarate <=> 3-Methyl-2-oxobutanoic acid + L-Glutamate (R01214, EC 2.6.1.42). Catalysed by branched-chain amino acid aminotransferase: E4191_06350, E4191_14275, E4191_15355.
* L-Valine <=> 3-Methyl-2-oxobutanoic acid. L-Valine + H2O + NAD+ <=> 3-Methyl-2-oxobutanoic acid + Ammonia + NADH + H+ (R01434, EC 1.4.1.9). Catalysed by leucine dehydrogenase: E4191_08545.
* 2-Methyl-3-oxopropanoate => Propanoyl-CoA. 2-Methyl-3-oxopropanoate + CoA + NAD+ <=> Propanoyl-CoA + CO2 + NADH + H+ (R00922, EC 1.2.1.27). Catalysed by malonate-semialdehyde dehydrogenase (acetylating) / methylmalonate-semialdehyde dehydrogenase: E4191_11340.
* L-Isoleucine <=> (S)-3-Methyl-2-oxopentanoic acid. L-Isoleucine + 2-Oxoglutarate <=> (S)-3-Methyl-2-oxopentanoic acid + L-Glutamate (R02199, EC 2.6.1.42). Catalysed by branched-chain amino acid aminotransferase: E4191_06350, E4191_14275, E4191_15355.
* L-3-Aminoisobutanoate <=> (S)-Methylmalonate semialdehyde. L-Alanine + (S)-Methylmalonate semialdehyde <=> Pyruvate + L-3-Aminoisobutanoate (R04187, EC 2.6.1.18). Catalysed by beta-alanine--pyruvate transaminase: E4191_07460.

Name of this pathway: Valine, leucine and isoleucine degradation - Paracoccus liaowanqingii
KEGG pathway plia00280
Class: Metabolism > Amino acid metabolism

Modules complete in this genome
* Propanoyl-CoA metabolism, propanoyl-CoA => succinyl-CoA (M00741)
